Organism: Pseudacidovorax intermedius. Proteins placed by automatic annotation (unreviewed entries).

Other members. Genes: NS331_17385 (A0A147GQK2), DFR41_11490 (A0A370F560)

Pathway: osmoregulated periplasmic glucan (OPG) biosynthesis (glycan metabolism) in Pseudacidovorax intermedius.
